Organism: Escherichia coli S88. Proteins placed by automatic annotation (unreviewed entries).

Sub-pathway: acetyl-CoA from acetate
Step 1 of 2: acetate kinase (EC 2.7.2.1). Genes: ackA (ECS88_2443, B7MG60), ackA (ECS88_4678, B7MKP9)
  acetate + ATP = acetyl phosphate + ADP [RHEA:11352]
Step 2 of 2: phosphate acetyltransferase (EC 2.3.1.8). Genes: pta (ECS88_2444, B7MG61)
  acetyl-CoA + phosphate = acetyl phosphate + CoA [RHEA:19521]

Pathway: acetyl-CoA biosynthesis (metabolic intermediate biosynthesis) in Escherichia coli S88.
